Phospholipid metabolism in Papilio xuthus

Class: Lipid metabolism. Proteins placed by automatic annotation (unreviewed entries).

Other members. Genes: RR46_09076 (A0A194PWN2), RR46_08046 (A0A194QA04)
